Chloroalkane and chloroalkene degradation - Acidithiobacillus ferruginosus
KEGG pathway afer00625
Organism: Acidithiobacillus ferruginosus (Prokaryotes > Bacteria > other Pseudomonadota > Acidithiobacillus)
Derived from the reference map by orthology, which does not show that the pathway is active here.
Only part of this genome's gene assignments is listed here.
Class: Metabolism > Xenobiotics biodegradation and metabolism

Reactions
Acetylene => Ethylene. Acetylene + Reduced ferredoxin + 2 H+ + ATP + H2O <=> Ethylene + Oxidized ferredoxin + ADP + Orthophosphate (R05496, EC 1.18.6.1). Catalysed by nitrogenase molybdenum-iron protein alpha chain: nifD (HF292_006870); nitrogenase iron protein NifH: nifH (HF292_006875).
